# Protein translocation > endoplasmic reticulum > GET post-translational insertion system > component GET3

Organism: Setaria viridis
Source: MapMan bin assignment (PLAZA 5.0)

Genes assigned to this bin (1):
- LOC117842965 (ATPase GET3A)

Identifier: 23.3.2.1
Parent bin: Protein translocation > endoplasmic reticulum > GET post-translational insertion system
